RNA biosynthesis > RNA polymerase II-dependent transcription > transcription initiation > TFIIh basal transcription factor complex > core module > component RAD3/XPD
Vanilla planifolia, MapMan bin assignment (PLAZA 5.0)

Identifier: 15.3.3.5.1.1
Parent bin: RNA biosynthesis > RNA polymerase II-dependent transcription > transcription initiation > TFIIh basal transcription factor complex > core module

Genes assigned to this bin (2):
- HPP92_026404
- HPP92_023768
